# Protein biosynthesis > translation initiation > mRNA loading > mRNA poly-A-tail binding factor (PABP)

Organism: Brassica napus
Source: MapMan bin assignment (PLAZA 5.0)

Genes assigned to this bin (26):
C02p29100, A07p37920, C05p45780, A05p30260, A02p17390, A07p30610, C03p56440, C08p21670, A09p56960, C08p39920, A05p33130, C07p08350, A08p17140, C06p04350, C05p50070, A01p04340, C01p04740, C04p52690, C06p35390, A06p03760, A07p05250, C03p86100, A03p45470, A08p28440, C06p45820,
A04p17830

Identifier: 17.4.2.5
Parent bin: Protein biosynthesis > translation initiation > mRNA loading
